Organism: Aliidiomarina soli. Proteins placed by automatic annotation (unreviewed entries).

Sub-pathway: FAD from FMN
Step 1 of 1: FAD synthase (EC 2.7.7.2); riboflavin kinase (EC 2.7.1.26). Genes: CWE14_12750 (A0A432WCV8)
  FMN + ATP + H(+) = FAD + diphosphate [RHEA:17237]
  riboflavin + ATP = FMN + ADP + H(+) [RHEA:14357]

Pathway: FAD biosynthesis (cofactor biosynthesis) in Aliidiomarina soli.
